One subsystem of Gut microbiome atlas model msp_0641, a genome-scale metabolic model of unclassified Ruminococcaceae (metagenomic species pangenome msp_0641): 5 reactions.
The model file names no subsystems; reactions are grouped by the subsystem or pathway that their identifiers have in BiGG, VMH, KEGG or MetaCyc, so a group may be only a fragment of its pathway.

1. ATP:D-fructose-6-phosphate 1-phosphotransferase, EC 2.7.1.11
   ATP + D-fructose-6-phosphate -> ADP + D-fructose-1,6-bisphosphate  (cytosol)

2. D-Fructose-1,6-bisphosphate D-glyceraldehyde-3-phosphate-lyase, EC 4.1.2.13
   D-fructose-1,6-bisphosphate <-> Glycerone-phosphate + Glyceraldehyde3-phosphate  (cytosol)

3. carbon-monoxide,water:ferredoxin oxidoreductase, EC 1.2.7.4
   H2O + CO + Oxidizedferredoxin <-> CO2 + 3 H+ + Reducedferredoxin  (cytosol)

4. rxn07849, EC 1.2.99.5
   H2O + Formylmethanofuran <-> Formate + Methanofuran  (cytosol)

5. Formate:NADP+ oxidoreductase, EC 1.2.1.43
   NADP + Formate -> NADPH + CO2  (cytosol)

Subsystem: Methane metabolism